A KEGG organism pathway
Organism: Sphingomonas taxi (Prokaryotes > Bacteria > Alphaproteobacteria > Sphingomonas)
The steps and any description are KEGG's general ones. This genome's genes are matched to them by orthology.

Reactions
3-Oxo-OPC8-CoA => OPC6-CoA. OPC6-CoA + Acetyl-CoA <=> CoA + 3-Oxo-OPC8-CoA (R07891, EC 2.3.1.16). Catalysed by acetyl-CoA acyltransferase: MC45_00695, MC45_06870.
3-Oxo-OPC6-CoA => OPC4-CoA. OPC4-CoA + Acetyl-CoA <=> CoA + 3-Oxo-OPC6-CoA (R07895, EC 2.3.1.16). Catalysed by acetyl-CoA acyltransferase: MC45_00695, MC45_06870.
3-Oxo-OPC4-CoA => (+)-7-Isojasmonic acid CoA. (+)-7-Isojasmonic acid CoA + Acetyl-CoA <=> CoA + 3-Oxo-OPC4-CoA (R07899, EC 2.3.1.16). Catalysed by acetyl-CoA acyltransferase: MC45_00695, MC45_06870.

Compounds on the reference map, across all species
Phosphatidylcholine; (9S,13S,15Z)-12-Oxophyto-10,15-dienoate; (9Z,15Z)-(13S)-12,13-Epoxyoctadeca-9,11,15-trienoic acid; (9S,13S,15Z)-12-Oxo-10,11-dihydrophyto-15-enoate; 13(S)-HPOT; (9Z,12Z,15Z)-Octadecatrienoic acid; (-)-Jasmonic acid; 3-Hexenol; Methyl jasmonate; Stearidonic acid; Traumatic acid; Traumatin; 3-Hexenal; 12-Oxo-9(Z)-dodecenoic acid; 13(S)-HOT; (+)-7-Isojasmonic acid; (+)-7-Isomethyljasmonate; Etherolenic acid; Colnelenic acid; 9(S)-HPOT; 9-Oxononanoic acid; 3,6-Nonadienal; 9,10-EOT; 10-OPDA; 9(S)-HOT; OPC8-CoA; trans-2-Enoyl-OPC8-CoA; 3-Oxo-OPC8-CoA; OPC6-CoA; trans-2-Enoyl-OPC6-CoA; 3-Oxo-OPC6-CoA; OPC4-CoA; trans-2-Enoyl-OPC4-CoA; 3-Oxo-OPC4-CoA; (+)-7-Isojasmonic acid CoA; 2(R)-HPOT; 2(R)-HOT; Heptadecatrienal; Norlinolenic acid; Volicitin; 17-Hydroxylinolenic acid; (3Z)-Hex-3-en-1-yl acetate; 9-Hydroxy-12-oxo-10(E),15(Z)-octadecadienoic acid; 9-Hydroxy-12-oxo-15(Z)-octadecenoic acid

Name of this pathway: alpha-Linolenic acid metabolism - Sphingomonas taxi
KEGG pathway stax00592
Class: Metabolism > Lipid metabolism
